One subsystem of AGORA2 Guyana massiliensis LF 3, a genome-scale metabolic model of Guyana massiliensis LF 3, version 2.01: 8 reactions and 8 genes.
Reactions are grouped by the subsystem they have in other AGORA2 strains.

1. anthranilate synthase, EC 4.1.3.27
   chorismate + L-glutamine => anthranilate + L-glutamate + H+ + Pyruvate  (cytoplasm)
   Genes: (Guyana_massiliensis_LF_3.RAST.CDS.2147 or Guyana_massiliensis_LF_3.RAST.CDS.2148) and Guyana_massiliensis_LF_3.RAST.CDS.2146

2. anthranilate phosphoribosyltransferase, EC 2.4.2.18
   anthranilate + 5-Phospho-alpha-D-ribose 1-diphosphate => Diphosphate + N-(5-Phospho-D-ribosyl)anthranilate  (cytoplasm)
   Genes: Guyana_massiliensis_LF_3.RAST.CDS.2145

3. phosphoribosylanthranilate isomerase, EC 5.3.1.24
   N-(5-Phospho-D-ribosyl)anthranilate <=> 1-(2-Carboxyphenylamino)-1-deoxy-D-ribulose 5-phosphate  (cytoplasm)
   Genes: Guyana_massiliensis_LF_3.RAST.CDS.2143

4. indole-3-glycerol-phosphate synthase, EC 4.1.1.48
   1-(2-Carboxyphenylamino)-1-deoxy-D-ribulose 5-phosphate + H+ => C-(3-Indolyl)-glycerol 3-phosphate + CO2 + H2O  (cytoplasm)
   Genes: Guyana_massiliensis_LF_3.RAST.CDS.2144

5. tryptophan synthase (indoleglycerol phosphate), EC 4.2.1.20
   C-(3-Indolyl)-glycerol 3-phosphate + L-serine => Glyceraldehyde 3-phosphate + H2O + L-tryptophan  (cytoplasm)
   Genes: Guyana_massiliensis_LF_3.RAST.CDS.2142 and Guyana_massiliensis_LF_3.RAST.CDS.2141

6. (1S,2R)-1-C-(indol-3-yl)glycerol 3-phosphate, EC 4.2.1.20
   C-(3-Indolyl)-glycerol 3-phosphate <=> Glyceraldehyde 3-phosphate + Indole  (cytoplasm)
   Genes: Guyana_massiliensis_LF_3.RAST.CDS.2141 and Guyana_massiliensis_LF_3.RAST.CDS.2142

7. tryptophan synthase (indole), EC 4.2.1.122, 4.2.1.20
   Indole + L-serine => H2O + L-tryptophan  (cytoplasm)
   Genes: Guyana_massiliensis_LF_3.RAST.CDS.2141 and Guyana_massiliensis_LF_3.RAST.CDS.2142

8. anthranilate synthase 2, EC 4.1.3.27
   chorismate + Ammonium => anthranilate + H2O + H+ + Pyruvate  (cytoplasm)
   Genes: Guyana_massiliensis_LF_3.RAST.CDS.2146 and (Guyana_massiliensis_LF_3.RAST.CDS.2148 or Guyana_massiliensis_LF_3.RAST.CDS.2147)

Genes: Guyana_massiliensis_LF_3.RAST.CDS.2145, Guyana_massiliensis_LF_3.RAST.CDS.2147, Guyana_massiliensis_LF_3.RAST.CDS.2148, Guyana_massiliensis_LF_3.RAST.CDS.2146, Guyana_massiliensis_LF_3.RAST.CDS.2144, Guyana_massiliensis_LF_3.RAST.CDS.2143, Guyana_massiliensis_LF_3.RAST.CDS.2142, Guyana_massiliensis_LF_3.RAST.CDS.2141

Subsystem: Tryptophan metabolism